MapMan bin: RNA processing > pre-mRNA splicing > spliceosome assembly and disassembly > RNA helicase activities > RNA helicase (Sub2)
Species: Aquilegia oxysepala
Database: MapMan bin assignment (PLAZA 5.0)
Identifier: 16.2.7.1.1
Parent bin: RNA processing > pre-mRNA splicing > spliceosome assembly and disassembly > RNA helicase activities

Genes assigned to this bin (2):
- Aqoxy7G01292
- Aqoxy7G03705
